Pathway: Riboflavin metabolism - Ferroplasma acidiphilum
KEGG pathway fai00740
Organism: Ferroplasma acidiphilum (Prokaryotes > Archaea > Thermoplasmatota > Ferroplasma)
Projected from a reference pathway through KEGG orthologs, so not all of it need apply to this organism.
Class: Metabolism > Metabolism of cofactors and vitamins

Riboflavin biosynthesis, fungi, GTP => riboflavin/FMN/FAD (module M00911, partly present)
Step 1: GTP => 2,5-Diamino-6-(5-phospho-D-ribosylamino)pyrimidin-4(3H)-one. GTP + 4 H2O <=> Formate + 2,5-Diamino-6-(5-phospho-D-ribosylamino)pyrimidin-4(3H)-one + 2 Orthophosphate (R00425, EC 3.5.4.25). Catalysed by GTP cyclohydrolase II: FAD_1219.
Step 2: 2,5-Diamino-6-(5-phospho-D-ribosylamino)pyrimidin-4(3H)-one => 2,5-Diamino-6-(5-phospho-D-ribitylamino)pyrimidin-4(3H)-one. 2,5-Diamino-6-(5-phospho-D-ribosylamino)pyrimidin-4(3H)-one + NADH + H+ <=> 2,5-Diamino-6-(5-phospho-D-ribitylamino)pyrimidin-4(3H)-one + NAD+ (R09375, EC 1.1.1.302). Catalysed by 2,5-diamino-6-(ribosylamino)-4(3H)-pyrimidinone 5'-phosphate reductase: FAD_1195. Alternatively: 2,5-Diamino-6-(5-phospho-D-ribosylamino)pyrimidin-4(3H)-one + NADPH + H+ <=> 2,5-Diamino-6-(5-phospho-D-ribitylamino)pyrimidin-4(3H)-one + NADP+ (R09376, EC 1.1.1.302). Catalysed by 2,5-diamino-6-(ribosylamino)-4(3H)-pyrimidinone 5'-phosphate reductase: FAD_1195.
Step 3: 2,5-Diamino-6-(5-phospho-D-ribitylamino)pyrimidin-4(3H)-one => 5-Amino-6-(5'-phospho-D-ribitylamino)uracil. Reaction R09377. No gene is listed for this step.
Step 4: 5-Amino-6-(5'-phospho-D-ribitylamino)uracil => 5-Amino-6-(1-D-ribitylamino)uracil. Reaction R07280. No gene is listed for this step.
Step 5: New starting compound: D-Ribulose 5-phosphate => L-3,4-Dihydroxybutan-2-one 4-phosphate. D-Ribulose 5-phosphate <=> L-3,4-Dihydroxybutan-2-one 4-phosphate + Formate (R07281, EC 4.1.99.12). Catalysed by 3,4-dihydroxy 2-butanone 4-phosphate synthase: FAD_1196.
Step 6: 5-Amino-6-(1-D-ribitylamino)uracil + L-3,4-Dihydroxybutan-2-one 4-phosphate => 6,7-Dimethyl-8-(D-ribityl)lumazine. 5-Amino-6-(1-D-ribitylamino)uracil + L-3,4-Dihydroxybutan-2-one 4-phosphate <=> 6,7-Dimethyl-8-(D-ribityl)lumazine + 2 H2O + Orthophosphate (R04457, EC 2.5.1.78). Catalysed by 6,7-dimethyl-8-ribityllumazine synthase: FAD_1198.
Step 7: 6,7-Dimethyl-8-(D-ribityl)lumazine => Riboflavin. 2 6,7-Dimethyl-8-(D-ribityl)lumazine <=> Riboflavin + 5-Amino-6-(1-D-ribitylamino)uracil (R00066, EC 2.5.1.9). Catalysed by riboflavin synthase: FAD_1197.
Step 8: Riboflavin => FMN. Reaction R00549. No gene is listed for this step.
Step 9: FMN => FAD. ATP + FMN <=> Diphosphate + FAD (R00161, EC 2.7.7.2). Catalysed by FAD synthetase: FAD_1365.

Further reactions
Riboflavin => FMN. CTP + Riboflavin <=> CDP + FMN (R08574, EC 2.7.1.161). Catalysed by riboflavin kinase, archaea type: FAD_1183.
Reduced FMN => Dimethylbenzimidazole. Reduced FMN + Oxygen <=> Dimethylbenzimidazole + D-Erythrose 4-phosphate + H2O (R09083, EC 1.13.11.79). Catalysed by 5,6-dimethylbenzimidazole synthase: bluB (FAD_1404).
Dimethylallyl phosphate + Reduced FMN => Prenylated FMNH2. Dimethylallyl phosphate + Reduced FMN <=> Prenylated FMNH2 + Orthophosphate (R11225, EC 2.5.1.129). Catalysed by flavin prenyltransferase: FAD_0270.
